Organism: Poecilia latipinna. Proteins placed by automatic annotation (unreviewed entries).

Sub-pathway: N-acetylputrescine from putrescine
Step 1 of 1: diamine N-acetyltransferase (EC 2.3.1.57). Genes: ENSPLAG00000007586.1 (A0A3B3TXL1), SAT1 (A0A3B3VE24)
  an alkane-alpha,omega-diamine + acetyl-CoA = an N-acetylalkane-alpha,omega-diamine + CoA + H(+) [RHEA:11116]
  spermine + acetyl-CoA = N(1)-acetylspermine + CoA + H(+) [RHEA:33099]
  spermidine + acetyl-CoA = N(1)-acetylspermidine + CoA + H(+) [RHEA:28150]

Pathway: putrescine degradation (amine and polyamine degradation) in Poecilia latipinna.
